Nucleotide Salvage Pathway in Hyalangium minutum DSM 14724
Subsystem of EMBL GEMs Hyalangium minutum DSM 14724, a genome-scale metabolic model of Hyalangium minutum DSM 14724. It holds 114 reactions and 68 genes.
The model file names no subsystems; reactions are grouped by the subsystem or pathway that their identifiers have in BiGG, VMH, KEGG or MetaCyc, so a group may be only a fragment of its pathway.

- 2',3'-Cyclic UMP + H2O -> 3'-UMP + H+ in the periplasm. 2',3'-cyclic-nucleotide phosphodiesterase (UMP) (periplasm) (EC 3.1.4.16), encoded by WP_044198204.1.
- 3'-UMP + H2O -> Phosphate + Uridine in the periplasm. 3'-nucleotidase (UMP) (periplasm) (EC 3.1.3.6), encoded by WP_044198204.1.
- 2',3'-Cyclic CMP + H2O -> 3'-cmp + H+ in the periplasm. 2',3'-cyclic-nucleotide phosphodiesterase (CMP) (periplasm) (EC 3.1.4.16), encoded by WP_044198204.1.
- 3'-cmp + H2O -> Cytidine + Phosphate in the periplasm. 3'-nucleotidase (CMP) (periplasm) (EC 3.1.3.6), encoded by WP_044198204.1.
- 2',3'-Cyclic AMP + H2O -> 3'-AMP + H+ in the periplasm. 2',3'-cyclic-nucleotide phosphodiesterase (AMP) (periplasm) (EC 3.1.4.16), encoded by WP_044198204.1.
- 3'-AMP + H2O -> Adenosine + Phosphate in the periplasm. 3'-nucleotidase (AMP) (periplasm) (EC 3.1.3.6), encoded by WP_044198204.1.
- 2',3'-Cyclic GMP + H2O -> 3'-GMP + H+ in the periplasm. 2',3'-cyclic-nucleotide phosphodiesterase (GMP) (periplasm) (EC 3.1.4.16), encoded by WP_044198204.1.
- 3'-GMP + H2O -> Guanosine + Phosphate in the periplasm. 3'-nucleotidase (GMP) (periplasm) (EC 3.1.3.6), encoded by WP_044198204.1.
- AMP + ATP <-> 2 ADP in the cytosol. Adenylate kinase (EC 2.7.4.3), encoded by WP_044184197.1.
- AMP + GTP <-> ADP + GDP in the cytosol. Adentylate kinase (GTP) (EC 2.7.4.4), encoded by WP_044184197.1.
- ATP -> CAMP + Diphosphate in the cytosol. Adenylate cyclase (EC 4.6.1.1), encoded by WP_044183416.1 or WP_044186951.1 or WP_044196758.1 or WP_044199898.1 or WP_052420203.1 or WP_083968535.1 or (WP_052420561.1 and WP_052420564.1).
- CAMP + H2O -> AMP + H+ in the cytosol. 3',5'-cyclic-nucleotide phosphodiesterase (EC 3.1.4.53), encoded by WP_044188697.1.
- ATP + H+ + H2O -> ITP + Ammonium in the cytosol. ATP amine hydrolysis (spontaneous) (EC 3.5.4.18), spontaneous (no gene).
- AMP + ITP <-> ADP + IDP in the cytosol. Adentylate kinase (ITP), encoded by WP_044184197.1.
- H2O + ITP -> H+ + IDP + Phosphate in the cytosol. Nucleoside-triphosphatase (ITP) (EC 3.6.1.5), encoded by WP_052420381.1.
- H2O + ITP -> H+ + IMP + Diphosphate in the cytosol. Nucleoside triphosphate pyrophosphorylase (itp) (EC 3.6.1.8), encoded by WP_044195229.1.
- H2O + IMP -> Inosine + Phosphate in the cytosol. 5'-nucleotidase (IMP) (EC 3.1.3.5), encoded by WP_044192699.1 or WP_052419940.1.
- Inosine + Phosphate <-> Hypoxanthine + Alpha-D-Ribose 1-phosphate in the cytosol. Purine-nucleoside phosphorylase (Inosine) (EC 2.4.2.15), encoded by WP_044193950.1 or WP_044195839.1.
- H2O + Hypoxanthine + NAD+ -> H+ + NADH + Xanthine in the cytosol. Hypoxanthine dehydrogenase (EC 1.17.1.4), encoded by WP_044184053.1 or WP_044188830.1 or WP_044188833.1.
- Phosphate + Xanthosine <-> Alpha-D-Ribose 1-phosphate + Xanthine in the cytosol. Purine-nucleoside phosphorylase (Xanthosine) (EC 2.4.2.1), encoded by WP_044193950.1 or WP_044195839.1.
- Adenosine + Phosphate <-> Adenine + Alpha-D-Ribose 1-phosphate in the cytosol. Purine-nucleoside phosphorylase (Adenosine) (EC 2.4.2.1), encoded by WP_044193950.1 or WP_044195839.1.
- Adenine + H+ + H2O -> Hypoxanthine + Ammonium in the cytosol. Adenine deaminase (EC 3.5.4.2), encoded by WP_044180890.1 or WP_052420410.1.
- Hypoxanthine + 5-Phospho-alpha-D-ribose 1-diphosphate -> IMP + Diphosphate in the cytosol. Hypoxanthine phosphoribosyltransferase (Hypoxanthine) (EC 2.4.2.8), encoded by WP_044181334.1 or WP_044183667.1.
- Deoxyinosine + Phosphate <-> 2-Deoxy-D-ribose 1-phosphate + Hypoxanthine in the cytosol. Purine-nucleoside phosphorylase (Deoxyinosine) (EC 2.4.2.4), encoded by WP_044193950.1 or WP_044195839.1.
- Deoxyuridine + Phosphate <-> 2-Deoxy-D-ribose 1-phosphate + Uracil in the cytosol. Deoxyuridine phosphorylase (EC 2.4.2.4), encoded by WP_044193950.1 or WP_044195839.1 or WP_044196060.1.
- Deoxyadenosine + Phosphate <-> 2-Deoxy-D-ribose 1-phosphate + Adenine in the cytosol. Purine-nucleoside phosphorylase (Deoxyadenosine) (EC 2.4.2.1), encoded by WP_044193950.1 or WP_044195839.1.
- Deoxyguanosine + Phosphate <-> 2-Deoxy-D-ribose 1-phosphate + Guanine in the cytosol. Purine-nucleoside phosphorylase (Deoxyguanosine) (EC 2.4.2.4), encoded by WP_044193950.1 or WP_044195839.1.
- Phosphate + Thymidine <-> 2-Deoxy-D-ribose 1-phosphate + Thymine in the cytosol. Thymidine phosphorylase (EC 2.4.2.4), encoded by WP_044196060.1.
- Guanine + 5-Phospho-alpha-D-ribose 1-diphosphate -> GMP + Diphosphate in the cytosol. Guanine phosphoribosyltransferase (EC 2.4.2.8), encoded by WP_044181334.1 or WP_044181734.1 or WP_044183667.1.
- ATP + GMP <-> ADP + GDP in the cytosol. Guanylate kinase (GMP:ATP) (EC 2.7.4.8), encoded by WP_044190921.1.
- GMP + H2O -> Guanosine + Phosphate in the cytosol. 5'-nucleotidase (GMP) (EC 3.1.3.5), encoded by WP_044198204.1 or WP_052419940.1.
- Guanosine + Phosphate <-> Guanine + Alpha-D-Ribose 1-phosphate in the cytosol. Purine-nucleoside phosphorylase (Guanosine) (EC 2.4.2.15), encoded by WP_044193950.1 or WP_044195839.1.
- Phosphate + Uridine <-> Alpha-D-Ribose 1-phosphate + Uracil in the cytosol. Pyrimidine-nucleoside phosphorylase (uracil) (EC 2.4.2.3), encoded by WP_044196060.1.
- 5-Phospho-alpha-D-ribose 1-diphosphate + Uracil -> Diphosphate + UMP in the cytosol. Uracil phosphoribosyltransferase (EC 2.4.2.9), encoded by WP_044181337.1.
- H2O + UMP -> Phosphate + Uridine in the cytosol. 5'-nucleotidase (UMP) (EC 3.1.3.5), encoded by WP_044192699.1 or WP_044198204.1 or WP_052419940.1.
- ATP + Uridine -> ADP + H+ + UMP in the cytosol. Uridine kinase  ATPUridine (EC 2.7.1.48), encoded by WP_044191984.1.
- ATP + UMP <-> ADP + UDP in the cytosol. UMP kinase (EC 2.7.4.4), encoded by WP_044181705.1.
- GTP + Uridine -> GDP + H+ + UMP in the cytosol. Uridine kinase (GTP:Uridine) (EC 2.7.1.48), encoded by WP_044191984.1.
- Adenine + 5-Phospho-alpha-D-ribose 1-diphosphate -> AMP + Diphosphate in the cytosol. Adenine phosphoribosyltransferase (EC 2.4.2.8), encoded by WP_044181734.1.
- H2O + NAD+ + Xanthine -> H+ + NADH + Urate in the cytosol. Xanthine dehydrogenase (EC 1.17.1.4), encoded by WP_044184053.1 or WP_044188830.1 or WP_044188833.1.
- 5-Phospho-alpha-D-ribose 1-diphosphate + Xanthine -> Diphosphate + Xanthosine 5'-phosphate in the cytosol. Xanthine phosphoribosyltransferase (EC 2.4.2.8), encoded by WP_044183667.1.
- H2O + Xanthosine 5'-phosphate -> Phosphate + Xanthosine in the cytosol. 5'-nucleotidase (XMP) (EC 3.1.3.5), encoded by WP_044192699.1 or WP_044198204.1 or WP_052419940.1.
- Cytosine + H+ + H2O -> Ammonium + Uracil in the cytosol. Cytosine deaminase (EC 3.5.4.1), encoded by WP_044195342.1.
- ATP + CMP <-> ADP + CDP in the cytosol. Cytidylate kinase (CMP) (EC 2.7.4.25), encoded by WP_044185847.1.
- ATP + CDP <-> ADP + CTP in the cytosol. Nucleoside-diphosphate kinase (ATP:CDP) (EC 2.7.4.6), encoded by WP_044185301.1.
- CTP + H2O -> CDP + H+ + Phosphate in the cytosol. Nucleoside-triphosphatase (CTP) (EC 3.6.1.5), encoded by WP_052420381.1.
- CDP + H+ + Phosphoenolpyruvate -> CTP + Pyruvate in the cytosol. Pyruvate kinase(4) (EC 2.7.1.40), encoded by WP_044199167.1.
- CTP + H2O -> CMP + H+ + Diphosphate in the cytosol. Nucleoside triphosphate pyrophosphorylase (ctp) (EC 3.6.1.8), encoded by WP_044184778.1 or WP_044186695.1 or WP_044190964.1.
- CDP + Reduced thioredoxin -> DCDP + H2O + Oxidized thioredoxin in the cytosol. Ribonucleoside-diphosphate reductase (CDP) (EC 1.17.4.1), encoded by WP_044192852.1 or WP_044196851.1 or WP_044197944.1 or (WP_044181325.1 and WP_044182271.1).
- ATP + DCMP <-> ADP + DCDP in the cytosol. Cytidylate kinase (dCMP) (EC 2.7.4.25), encoded by WP_044185847.1.
- ATP + DCDP <-> ADP + DCTP in the cytosol. Nucleoside-diphosphate kinase (ATP:dCDP) (EC 2.7.4.6), encoded by WP_044185301.1.
- DCTP + H2O -> DCMP + H+ + Diphosphate in the cytosol. Nucleoside triphosphate pyrophosphorylase (dctp) (EC 3.6.1.65), encoded by WP_044184778.1 or WP_044186695.1 or WP_044190964.1.
- DCMP + H2O -> Deoxycytidine + Phosphate in the cytosol. 5'-nucleotidase (dCMP) (EC 3.1.3.89), encoded by WP_044192699.1 or WP_044198204.1.
- Deoxycytidine + H+ + H2O -> Deoxyuridine + Ammonium in the cytosol. Deoxycytidine deaminase (EC 3.5.4.5), encoded by WP_044195834.1.
- ATP + Deoxyuridine -> ADP + DUMP + H+ in the cytosol. Deoxyuridine kinase (ATP:Deoxyuridine) (EC 2.7.1.21), encoded by WP_044181338.1.
- DUMP + H2O -> Deoxyuridine + Phosphate in the cytosol. 5'-nucleotidase (dUMP) (EC 3.1.3.89), encoded by WP_044192699.1 or WP_044198204.1.
- DUMP + 5,10-Methylenetetrahydrofolate -> 7,8-Dihydrofolate + DTMP in the cytosol. Thymidylate synthase (EC 2.1.1.45), encoded by WP_044196767.1.
- ATP + DTMP <-> ADP + DTDP in the cytosol. DTMP kinase (EC 2.7.4.9), encoded by WP_044184532.1 or WP_044196109.1.
- ATP + DTDP <-> ADP + DTTP in the cytosol. Nucleoside-diphosphate kinase (ATP:dTDP) (EC 2.7.4.6), encoded by WP_044185301.1.
- DTTP + H2O -> DTMP + H+ + Diphosphate in the cytosol. Nucleoside triphosphate pyrophosphorylase (dttp) (EC 3.6.1.19), encoded by WP_044190964.1.
- DTMP + H2O -> Phosphate + Thymidine in the cytosol. 5'-nucleotidase (dTMP) (EC 3.1.3.89), encoded by WP_044192699.1 or WP_044198204.1.
- ATP + Thymidine -> ADP + DTMP + H+ in the cytosol. Thymidine kinase (ATP:thymidine) (EC 2.7.1.21), encoded by WP_044181338.1 or WP_044184532.1.
- ATP + DUMP <-> ADP + DUDP in the cytosol. Uridylate kinase (dUMP) (EC 2.7.4.9), encoded by WP_044184532.1.
- ATP + DUDP <-> ADP + DUTP in the cytosol. Nucleoside-diphosphate kinase (ATP:dUDP) (EC 2.7.4.6), encoded by WP_044185301.1.
- DUTP + H2O -> DUMP + H+ + Diphosphate in the cytosol. DUTP diphosphatase (EC 3.6.1.23), encoded by WP_044199549.1.
- 2 GTP -> 2 Diphosphate + Cyclic diguanosine monophosphate in the cytosol. Diguanylate cyclase, encoded by WP_044186447.1 or WP_044191012.1 or WP_044192228.1 or WP_044193543.1 or WP_044195973.1 or WP_044197846.1 or WP_044199747.1 or WP_052419617.1 or WP_052419702.1.
- GTP + 2 H2O -> GMP + 2 H+ + 2 Phosphate in the cytosol. GTP diphosphohydrolase (EC 3.6.1.5), encoded by WP_044198425.1.
- GTP + H+ + H2O -> Ammonium + XTP in the cytosol. GTP amine hydrolysis (spontaneous), spontaneous (no gene).
- H2O + XTP -> H+ + Diphosphate + Xanthosine 5'-phosphate in the cytosol. Nucleoside triphosphate pyrophosphorylase (xtp) (EC 3.6.1.66), encoded by WP_044195229.1.
- GTP -> 3',5'-Cyclic GMP + Diphosphate in the cytosol. Guanylate cyclase (EC 4.6.1.2), encoded by WP_044183416.1.
- 3',5'-Cyclic GMP + H2O -> GMP + H+ in the cytosol. 3',5'-cyclic-nucleotide phosphodiesterase (EC 3.1.4.35), encoded by WP_044188697.1.
- H2O + 5-Phosphoguanylyl(3->5)guanosine -> 2 GMP + H+ in the cytosol. Linear diguanylate phosphodiesterase, no gene assigned.
- ATP + GDP <-> ADP + GTP in the cytosol. Nucleoside-diphosphate kinase (ATP:GDP) (EC 2.7.4.6), encoded by WP_044185301.1.
- ATP + UDP <-> ADP + UTP in the cytosol. Nucleoside-diphosphate kinase (ATP:UDP) (EC 2.7.4.6), encoded by WP_044185301.1.
- H2O + UTP -> H+ + Diphosphate + UMP in the cytosol. Nucleoside triphosphate pyrophosphorylase (utp) (EC 3.6.1.8), encoded by WP_044190964.1.
- ATP + H+ + Nicotinate D-ribonucleotide <-> Deamino-NAD+ + Diphosphate in the cytosol. Nicotinate-nucleotide adenylyltransferase (EC 2.7.7.18), encoded by WP_044186960.1.
- H2O + Xanthosine 5'-phosphate -> Phosphate + Xanthosine in the periplasm. 5'-nucleotidase (XMP) (EC 3.1.3.5), encoded by WP_083968065.1.
- H2O + IMP -> Inosine + Phosphate in the periplasm. 5'-nucleotidase (IMP) (EC 3.1.3.5), encoded by WP_083968065.1.
- H2O + UMP -> Phosphate + Uridine in the periplasm. 5'-nucleotidase (UMP) (EC 3.1.3.5), encoded by WP_083968065.1.
- DCMP + H2O -> Deoxycytidine + Phosphate in the periplasm. 5'-nucleotidase (dCMP) (EC 3.1.3.89), encoded by WP_083968065.1.
- CMP + H2O -> Cytidine + Phosphate in the cytosol. 5'-nucleotidase (CMP) (EC 3.1.3.91), encoded by WP_044192699.1 or WP_044198204.1 or WP_052419940.1.
- Cytidine + H+ + H2O -> Ammonium + Uridine in the cytosol. Cytidine deaminase (EC 3.5.4.5), encoded by WP_044195834.1.
- ATP + Cytidine -> ADP + CMP + H+ in the cytosol. ATP:cytidine 5'-phosphotransferase (EC 2.7.1.48), encoded by WP_044191984.1.
- Cytidine + GTP -> CMP + GDP + H+ in the cytosol. Cytidine kinase (GTP) (EC 2.7.1.48), encoded by WP_044191984.1.
- CMP + H2O -> Cytidine + Phosphate in the periplasm. 5'-nucleotidase (CMP) (EC 3.1.3.91), encoded by WP_083968065.1.
- DTMP + H2O -> Phosphate + Thymidine in the periplasm. 5'-nucleotidase (dTMP) (EC 3.1.3.89), encoded by WP_083968065.1.
- DAMP + H2O -> Deoxyadenosine + Phosphate in the periplasm. 5'-nucleotidase (dAMP) (EC 3.1.3.89), encoded by WP_083968065.1.
- AMP + H2O -> Adenosine + Phosphate in the cytosol. 5'-nucleotidase (AMP) (EC 3.1.3.5), encoded by WP_044192699.1 or WP_044198204.1 or WP_052419940.1.
- Adenosine + H+ + H2O -> Inosine + Ammonium in the cytosol. Adenosine deaminase (EC 3.5.4.4), encoded by WP_044190639.1 or WP_044197113.1 or WP_044197769.1 or WP_083967952.1.
- Adenosine + ATP -> ADP + AMP + H+ in the cytosol. Adenosine kinase (EC 2.7.1.74), encoded by WP_044184197.1 or WP_044184215.1 or WP_044184896.1.
- AMP + H2O -> Adenosine + Phosphate in the periplasm. 5'-nucleotidase (AMP) (EC 3.1.3.5), encoded by WP_083968065.1.
- DGMP + H2O -> Deoxyguanosine + Phosphate in the periplasm. 5'-nucleotidase (dGMP) (EC 3.1.3.89), encoded by WP_083968065.1.
- GMP + H2O -> Guanosine + Phosphate in the periplasm. 5'-nucleotidase (GMP) (EC 3.1.3.5), encoded by WP_083968065.1.
- GTP + H2O -> GDP + H+ + Phosphate in the cytosol. Nucleoside-triphosphatase (GTP) (EC 3.6.5.6), encoded by WP_052420381.1.
- GTP + H2O -> GMP + H+ + Diphosphate in the cytosol. Nucleoside triphosphate pyrophosphorylase (gtp) (EC 3.6.1.8), encoded by WP_044190964.1.
- ATP + H2O -> AMP + H+ + Diphosphate in the cytosol. Nucleoside triphosphate pyrophosphorylase (atp) (EC 3.6.1.8), encoded by WP_044190964.1.
- H+ + Phosphoenolpyruvate + UDP -> Pyruvate + UTP in the cytosol. Pyruvate kinase(2) (EC 2.7.1.40), encoded by WP_044199167.1.
- GDP + H+ + Phosphoenolpyruvate -> GTP + Pyruvate in the cytosol. Pyruvate kinase(3) (EC 2.7.1.40), encoded by WP_044199167.1.
- ADP + Reduced thioredoxin -> DADP + H2O + Oxidized thioredoxin in the cytosol. Ribonucleoside-diphosphate reductase (ADP) (EC 1.17.4.1), encoded by WP_044192852.1 or WP_044196851.1 or WP_044197944.1 or (WP_044181325.1 and WP_044182271.1).
- ATP + DAMP <-> ADP + DADP in the cytosol. Deoxyadenylate kinase (EC 2.7.4.3), encoded by WP_044184197.1 or WP_044185415.1.
- ATP + DADP <-> ADP + DATP in the cytosol. Nucleoside-diphosphate kinase (ATP:dADP) (EC 2.7.4.6), encoded by WP_044185301.1.
- DATP + H+ + H2O -> DITP + Ammonium in the cytosol. DATP amine hydrolysis (spontaneous), spontaneous (no gene).
- DITP + H2O -> DIMP + H+ + Diphosphate in the cytosol. Nucleoside triphosphate pyrophosphorylase (ditp) (EC 3.6.1.66), encoded by WP_044195229.1.
- DIMP + H2O -> Deoxyinosine + Phosphate in the cytosol. 5'-nucleotidase (dIMP), no gene assigned.
- DATP + H2O -> DAMP + H+ + Diphosphate in the cytosol. Nucleoside triphosphate pyrophosphorylase (datp) (EC 3.6.1.19), encoded by WP_044190964.1.
- DAMP + H2O -> Deoxyadenosine + Phosphate in the cytosol. 5'-nucleotidase (dAMP) (EC 3.1.3.89), encoded by WP_044192699.1 or WP_044198204.1.
- Deoxyadenosine + H+ + H2O -> Deoxyinosine + Ammonium in the cytosol. Deoxyadenosine deaminase (EC 3.5.4.4), encoded by WP_044190639.1 or WP_044197769.1 or WP_083967952.1.
- GDP + Reduced thioredoxin -> DGDP + H2O + Oxidized thioredoxin in the cytosol. Ribonucleoside-diphosphate reductase (GDP) (EC 1.17.4.1), encoded by WP_044192852.1 or WP_044196851.1 or WP_044197944.1 or (WP_044181325.1 and WP_044182271.1).
- ATP + DGMP <-> ADP + DGDP in the cytosol. Deoxyguanylate kinase (dGMP:ATP) (EC 2.7.4.8), encoded by WP_044190921.1.
- ATP + DGDP <-> ADP + DGTP in the cytosol. Nucleoside-diphosphate kinase (ATP:dGDP) (EC 2.7.4.6), encoded by WP_044185301.1.
- DGTP + H2O -> DGMP + H+ + Diphosphate in the cytosol. Nucleoside triphosphate pyrophosphorylase (dgtp) (EC 3.6.1.19), encoded by WP_044190964.1.
- DGMP + H2O -> Deoxyguanosine + Phosphate in the cytosol. 5'-nucleotidase (dGMP) (EC 3.1.3.89), encoded by WP_044192699.1 or WP_044198204.1.
- DGTP + H2O -> Deoxyguanosine + Inorganic triphosphate in the cytosol. Nucleoside triphosphate tripolyhydrolase (EC 3.1.5.1), encoded by WP_044182298.1.
- Reduced thioredoxin + UDP -> DUDP + H2O + Oxidized thioredoxin in the cytosol. Ribonucleoside-diphosphate reductase (UDP) (EC 1.17.4.1), encoded by WP_044192852.1 or WP_044196851.1 or WP_044197944.1 or (WP_044181325.1 and WP_044182271.1).